# Cysteine and methionine metabolism - Mycobacterium malmoense
KEGG pathway mmam00270
Organism: Mycobacterium malmoense (Prokaryotes > Bacteria > Actinomycetota > Mycobacterium)
The steps and any description are KEGG's general ones. This genome's genes are matched to them by orthology.
Class: Metabolism > Amino acid metabolism

Cysteine and methionine are sulfur-containing amino acids. Cysteine is synthesized from serine through different pathways in different organism groups. In bacteria and plants, cysteine is converted from serine (via acetylserine) by transfer of hydrogen sulfide. In animals, methionine-derived homocysteine is used as sulfur source and its condensation product with serine (cystathionine) is converted to cysteine. Cysteine is metabolized to pyruvate in multiple routes. Methionine is an essential amino acid, which animals cannot synthesize. In bacteria and plants, methionine is synthesized from aspartate. S-Adenosylmethionine (SAM), synthesized from methionine and ATP, is a methyl group donor in many important transfer reactions including DNA methylation for regulation of gene expression. SAM may also be used to regenerate methionine in the methionine salvage pathway.

## Methionine biosynthesis, aspartate => homoserine => methionine (module M00017, complete in this genome)
1) L-Aspartate => 4-Phospho-L-aspartate. ATP + L-Aspartate <=> ADP + 4-Phospho-L-aspartate (R00480, EC 2.7.2.4). Catalysed by aspartate kinase: K3U93_23465.
2) 4-Phospho-L-aspartate => L-Aspartate 4-semialdehyde. L-Aspartate 4-semialdehyde + Orthophosphate + NADP+ <=> 4-Phospho-L-aspartate + NADPH + H+ (R02291, EC 1.2.1.11). Catalysed by aspartate-semialdehyde dehydrogenase: K3U93_23460.
3) L-Aspartate 4-semialdehyde <=> L-Homoserine. L-Homoserine + NAD+ <=> L-Aspartate 4-semialdehyde + NADH + H+ (R01773, EC 1.1.1.3). Catalysed by homoserine dehydrogenase: K3U93_17580. Alternatively: L-Homoserine + NADP+ <=> L-Aspartate 4-semialdehyde + NADPH + H+ (R01775, EC 1.1.1.3). Catalysed by homoserine dehydrogenase: K3U93_17580.
4) L-Homoserine <=> O-Succinyl-L-homoserine. Succinyl-CoA + L-Homoserine <=> CoA + O-Succinyl-L-homoserine (R01777, EC 2.3.1.46). Catalysed by homoserine O-acetyltransferase/O-succinyltransferase: K3U93_05090.
5) O-Succinyl-L-homoserine => L-Cystathionine. O-Succinyl-L-homoserine + L-Cysteine <=> L-Cystathionine + Succinate (R03260, EC 2.5.1.48). Catalysed by cystathionine gamma-synthase: K3U93_19125.
6) From the product of step 3: L-Homoserine => O-Phospho-L-homoserine. ATP + L-Homoserine <=> ADP + O-Phospho-L-homoserine (R01771, EC 2.7.1.39). Catalysed by homoserine kinase: thrB (K3U93_17570).
7) O-Phospho-L-homoserine => L-Cystathionine. Reaction R13363. No gene is listed for this step.
8) L-Cystathionine => L-Homocysteine. L-Cystathionine + H2O <=> L-Homocysteine + Ammonia + Pyruvate (R01286, EC 4.4.1.13). Catalysed by cysteine-S-conjugate beta-lyase: K3U93_15145.
9) L-Homocysteine => L-Methionine. 5-Methyltetrahydrofolate + L-Homocysteine <=> Tetrahydrofolate + L-Methionine (R00946, EC 2.1.1.13). Catalysed by 5-methyltetrahydrofolate--homocysteine methyltransferase: metH (K3U93_13975). Alternatively: 5-Methyltetrahydropteroyltri-L-glutamate + L-Homocysteine <=> Tetrahydropteroyltri-L-glutamate + L-Methionine (R04405, EC 2.1.1.14). Catalysed by 5-methyltetrahydropteroyltriglutamate--homocysteine methyltransferase: metE (K3U93_18795).

## Cysteine biosynthesis, serine => cysteine (module M00021, complete in this genome)
1) L-Serine <=> O-Acetyl-L-serine. L-Serine + Acetyl-CoA <=> O-Acetyl-L-serine + CoA (R00586, EC 2.3.1.30). Catalysed by serine O-acetyltransferase: cysE (K3U93_15545).
2) O-Acetyl-L-serine + Hydrogen sulfide => L-Cysteine. O-Acetyl-L-serine + Hydrogen sulfide <=> L-Cysteine + Acetate (R00897, EC 2.5.1.47). Catalysed by cysteine synthase: cysK (K3U93_15540).

## Methionine degradation (module M00035, partly present)
1) L-Methionine => S-Adenosyl-L-methionine. Orthophosphate + Diphosphate + S-Adenosyl-L-methionine <=> ATP + L-Methionine + H2O (R00177, EC 2.5.1.6). Catalysed by S-adenosylmethionine synthetase: metK (K3U93_09990).
2) S-Adenosyl-L-methionine => S-Adenosyl-L-homocysteine. Reaction R04858. No gene is listed for this step.
3) S-Adenosyl-L-homocysteine => L-Homocysteine. S-Adenosyl-L-homocysteine + H2O <=> Adenosine + L-Homocysteine (R00192, EC 3.13.2.1). Catalysed by adenosylhomocysteinase: ahcY (K3U93_05840).
4) L-Serine + L-Homocysteine => L-Cystathionine. L-Serine + L-Homocysteine <=> L-Cystathionine + H2O (R01290, EC 4.2.1.22). Catalysed by cystathionine beta-synthase: K3U93_19135.

## Further reactions
5'-Methylthioadenosine => S-Methyl-5-thio-D-ribose 1-phosphate. 5'-Methylthioadenosine + Orthophosphate <=> Adenine + S-Methyl-5-thio-D-ribose 1-phosphate (R01402, EC 2.4.2.28). Catalysed by 5'-methylthioadenosine phosphorylase: K3U93_20710; purine-nucleoside/S-methyl-5'-thioadenosine phosphorylase / adenosine deaminase: pgeF (K3U93_14235).
S-Methyl-5-thio-D-ribose 1-phosphate <=> S-Methyl-5-thio-D-ribulose 1-phosphate (R04420, EC 5.3.1.23). Catalysed by methylthioribose-1-phosphate isomerase: K3U93_15565.
2,3-Diketo-5-methylthiopentyl-1-phosphate => 1,2-Dihydroxy-5-(methylthio)pent-1-en-3-one. 2,3-Diketo-5-methylthiopentyl-1-phosphate + H2O <=> 1,2-Dihydroxy-5-(methylthio)pent-1-en-3-one + Orthophosphate (R07395, EC 3.1.3.77). Catalysed by enolase-phosphatase E1: mtnC (K3U93_15555).
1,2-Dihydroxy-5-(methylthio)pent-1-en-3-one => 4-Methylthio-2-oxobutanoic acid. 1,2-Dihydroxy-5-(methylthio)pent-1-en-3-one + Oxygen <=> 4-Methylthio-2-oxobutanoic acid + Formate (R07364, EC 1.13.11.54). Catalysed by 1,2-dihydroxy-3-keto-5-methylthiopentene dioxygenase: K3U93_15560.
Methanethiol => L-Methionine. O-Acetyl-L-homoserine + Methanethiol <=> L-Methionine + Acetate (R00651, EC 2.5.1.49). Catalysed by O-acetylhomoserine (thiol)-lyase: K3U93_05095.
1,2-Dihydroxy-5-(methylthio)pent-1-en-3-one => 3-(Methylthio)propanoate. 1,2-Dihydroxy-5-(methylthio)pent-1-en-3-one + Oxygen <=> 3-(Methylthio)propanoate + Formate + CO (R07363, EC 1.13.11.53). Catalysed by 1,2-dihydroxy-3-keto-5-methylthiopentene dioxygenase: K3U93_15560.
L-Homocysteine => L-Methionine. S-Methyl-L-methionine + L-Homocysteine <=> 2 L-Methionine (R11063, EC 2.1.1.10). Catalysed by homocysteine S-methyltransferase: mmuM (K3U93_16250).
L-Homoserine => O-Acetyl-L-homoserine. Acetyl-CoA + L-Homoserine <=> CoA + O-Acetyl-L-homoserine (R01776, EC 2.3.1.31). Catalysed by homoserine O-acetyltransferase/O-succinyltransferase: K3U93_05090.
O-Acetyl-L-homoserine => L-Homocysteine. O-Acetyl-L-homoserine + Hydrogen sulfide <=> L-Homocysteine + Acetate (R01287, EC 2.5.1.49). Catalysed by O-acetylhomoserine (thiol)-lyase: K3U93_05095.
O-Acetyl-L-homoserine => L-Homocysteine. O-Acetyl-L-homoserine + Thiosulfate + Thioredoxin + H+ <=> L-Homocysteine + Sulfite + Thioredoxin disulfide + Acetate (R02026). Catalysed by cystathionine gamma-synthase: K3U93_19125; O-acetylhomoserine (thiol)-lyase: K3U93_05095.
O-Acetyl-L-homoserine => L-Cystathionine. O-Acetyl-L-homoserine + L-Cysteine <=> L-Cystathionine + Acetate (R03217, EC 2.5.1.48). Catalysed by cystathionine gamma-synthase: K3U93_19125.
O-Succinyl-L-homoserine => 2-Oxobutanoate. O-Succinyl-L-homoserine + H2O <=> 2-Oxobutanoate + Succinate + Ammonia (R00999, EC 2.5.1.48). Catalysed by cystathionine gamma-synthase: K3U93_19125.
2-Oxobutanoate <=> (S)-2-Aminobutanoate. (S)-2-Aminobutanoate + 2-Oxoglutarate <=> 2-Oxobutanoate + L-Glutamate (R10991, EC 2.6.1.42). Catalysed by branched-chain amino acid aminotransferase: K3U93_14635.
(S)-2-Aminobutanoate => gamma-L-Glutamyl-L-2-aminobutyrate. ATP + L-Glutamate + (S)-2-Aminobutanoate <=> ADP + Orthophosphate + gamma-L-Glutamyl-L-2-aminobutyrate (R10993, EC 6.3.2.2). Catalysed by glutamate---cysteine ligase: egtA (K3U93_23425).
O-Succinyl-L-homoserine => L-Homocysteine. O-Succinyl-L-homoserine + Hydrogen sulfide <=> L-Homocysteine + Succinate (R01288, EC 2.5.1.48, 2.5.1.-). Catalysed by cystathionine gamma-synthase: K3U93_19125; O-succinylhomoserine sulfhydrylase: K3U93_02895.
L-Cysteine <=> Pyruvate. L-Cysteine + H2O <=> Hydrogen sulfide + Pyruvate + Ammonia (R00782, EC 4.4.1.13). Catalysed by cysteine-S-conjugate beta-lyase: K3U93_15145.
Mercaptopyruvate => Pyruvate. Mercaptopyruvate + Thioredoxin <=> Hydrogen sulfide + Pyruvate + Thioredoxin disulfide (R03105, EC 2.8.1.2). Catalysed by thiosulfate/3-mercaptopyruvate sulfurtransferase: K3U93_21705, K3U93_05475, K3U93_15105.
L-Cystine => Thiocysteine. L-Cystine + H2O <=> Pyruvate + Ammonia + Thiocysteine (R02408, EC 4.4.1.13). Catalysed by cysteine-S-conjugate beta-lyase: K3U93_15145.
O-Phospho-L-serine <=> 3-Phosphonooxypyruvate. O-Phospho-L-serine + 2-Oxoglutarate <=> 3-Phosphonooxypyruvate + L-Glutamate (R04173, EC 2.6.1.52). Catalysed by phosphoserine aminotransferase: serC (K3U93_20215).
3-Phosphonooxypyruvate <=> 3-Phospho-D-glycerate. 3-Phospho-D-glycerate + NAD+ <=> 3-Phosphonooxypyruvate + NADH + H+ (R01513, EC 1.1.1.95). Catalysed by D-3-phosphoglycerate dehydrogenase / 2-oxoglutarate reductase: K3U93_04530, serA (K3U93_07575).
O-Phospho-L-serine => L-Cysteine. O-Phospho-L-serine + Hydrogen sulfide <=> L-Cysteine + Orthophosphate (R07274, EC 2.5.1.47). Catalysed by cysteine synthase: cysK.
(2R)-3-Sulfolactate <=> 3-Sulfopyruvate. (2R)-3-Sulfolactate + NAD+ <=> 3-Sulfopyruvate + NADH + H+ (R07136, EC 1.1.1.37). Catalysed by malate dehydrogenase: K3U93_18010.

## Modules complete in this genome
Cysteine biosynthesis, serine => cysteine (M00021)
Methionine biosynthesis, aspartate => homoserine => methionine (M00017)
